Organism: Avibacterium avium. Proteins placed by automatic annotation (unreviewed entries).

Member: ribonucleoside-diphosphate reductase (EC 1.17.4.1). Genes: nrdA (NCTC11297_01843, A0A379ASW1)
  a 2'-deoxyribonucleoside 5'-diphosphate + [thioredoxin]-disulfide + H2O = a ribonucleoside 5'-diphosphate + [thioredoxin]-dithiol [RHEA:23252]
Other members. Genes: nrdB (NCTC11297_01844, A0A379AT69)

Pathway: DNA replication (genetic information processing) in Avibacterium avium.
